A KEGG organism pathway
Organism: Clostridium asparagiforme (Prokaryotes > Bacteria > Clostridia > Enterocloster)
The steps and any description are KEGG's general ones. This genome's genes are matched to them by orthology.

Reaction sequence 1 (genes listed for only part of it):
(1) Cob(II)yrinate a,c diamide => Adenosyl cobyrinate a,c diamide. Reaction R12184. No gene is listed for this step.
(2) Adenosyl cobyrinate a,c diamide => Adenosyl cobyrinate hexaamide. Adenosyl cobyrinate a,c diamide + 4 L-Glutamine + 4 ATP + 4 H2O <=> Adenosyl cobyrinate hexaamide + 4 L-Glutamate + 4 Orthophosphate + 4 ADP (R05225, EC 6.3.5.10). Catalysed by adenosylcobyric acid synthase: NQ535_14030.
(3) Adenosyl cobyrinate hexaamide => Adenosyl cobinamide. ATP + Adenosyl cobyrinate hexaamide + (R)-1-Aminopropan-2-ol <=> ADP + Orthophosphate + Adenosyl cobinamide (R07302, EC 6.3.1.10). Catalysed by adenosylcobinamide-phosphate synthase: cbiB (NQ535_14020).
(4) Adenosyl cobinamide => Adenosyl cobinamide phosphate. Adenosyl cobinamide + ATP <=> Adenosyl cobinamide phosphate + ADP (R05221, EC 2.7.1.156). Catalysed by adenosylcobinamide kinase / adenosylcobinamide-phosphate guanylyltransferase: NQ535_14005. Alternatively: Adenosyl cobinamide + GTP <=> Adenosyl cobinamide phosphate + GDP (R06558, EC 2.7.1.156). Catalysed by adenosylcobinamide kinase / adenosylcobinamide-phosphate guanylyltransferase: NQ535_14005.
Alternative to steps 3-4: Adenosyl cobyrinate hexaamide => Adenosyl cobinamide phosphate. Adenosyl cobyrinate hexaamide + D-1-Aminopropan-2-ol O-phosphate + ATP <=> Adenosyl cobinamide phosphate + ADP + Orthophosphate (R06529, EC 6.3.1.10). Catalysed by adenosylcobinamide-phosphate synthase: cbiB.
(5) Adenosyl cobinamide phosphate => Adenosine-GDP-cobinamide. Adenosyl cobinamide phosphate + GTP <=> Adenosine-GDP-cobinamide + Diphosphate (R05222, EC 2.7.7.62). Catalysed by adenosylcobinamide kinase / adenosylcobinamide-phosphate guanylyltransferase: NQ535_14005.
(6) New starting compound: Dimethylbenzimidazole => N1-(5-Phospho-alpha-D-ribosyl)-5,6-dimethylbenzimidazole. Nicotinate D-ribonucleotide + Dimethylbenzimidazole <=> Nicotinate + N1-(5-Phospho-alpha-D-ribosyl)-5,6-dimethylbenzimidazole + H+ (R04148, EC 2.4.2.21). Catalysed by nicotinate-nucleotide--dimethylbenzimidazole phosphoribosyltransferase: cobT (NQ535_14000).
(7) N1-(5-Phospho-alpha-D-ribosyl)-5,6-dimethylbenzimidazole => alpha-Ribazole. Reaction R04594. No gene is listed for this step.
(8) Adenosine-GDP-cobinamide + alpha-Ribazole => Cobamide coenzyme. Reaction R05223. No gene is listed for this step.

Reaction sequence 2 (genes listed for only part of it):
(1) L-Glutamate => L-Glutamyl-tRNA(Glu). tRNA(Glu) + L-Glutamate + ATP <=> L-Glutamyl-tRNA(Glu) + Diphosphate + AMP (R05578, EC 6.1.1.17). Catalysed by glutamyl-tRNA synthetase: gltX (NQ535_19215).
(2) L-Glutamyl-tRNA(Glu) => (S)-4-Amino-5-oxopentanoate. Reaction R04109. No gene is listed for this step.
(3) (S)-4-Amino-5-oxopentanoate => 5-Aminolevulinate. 5-Aminolevulinate <=> (S)-4-Amino-5-oxopentanoate (R02272, EC 5.4.3.8). Catalysed by glutamate-1-semialdehyde 2,1-aminomutase: hemL (NQ535_13300).
(4) 5-Aminolevulinate => Porphobilinogen. 2 5-Aminolevulinate <=> Porphobilinogen + 2 H2O (R00036, EC 4.2.1.24). Catalysed by porphobilinogen synthase: hemB (NQ535_13305).
(5) Porphobilinogen => Hydroxymethylbilane. 4 Porphobilinogen + H2O <=> Hydroxymethylbilane + 4 Ammonia (R00084, EC 2.5.1.61). Catalysed by hydroxymethylbilane synthase: hemC (NQ535_13290).
(6) Hydroxymethylbilane => Uroporphyrinogen III. Hydroxymethylbilane <=> Uroporphyrinogen III + H2O (R03165, EC 4.2.1.75). Catalysed by uroporphyrinogen III methyltransferase / synthase: cobA (NQ535_13295).
(7) Uroporphyrinogen III => Coproporphyrinogen III. Reaction R03197. No gene is listed for this step.
(8) Coproporphyrinogen III => Protoporphyrinogen IX. Reaction R03220 or R06895. No gene is listed for this step.
(9) Protoporphyrinogen IX => Protoporphyrin. Reaction R03222 or R09489 or R12605. No gene is listed for this step.
(10) Protoporphyrin => Heme. Reaction R00310. No gene is listed for this step.

Further reactions:
Uroporphyrinogen III => Precorrin 2. 2 S-Adenosyl-L-methionine + Uroporphyrinogen III <=> 2 S-Adenosyl-L-homocysteine + Precorrin 2 (R03194, EC 2.1.1.107). Catalysed by uroporphyrinogen III methyltransferase / synthase: cobA.
Cobalt-factor III => Cobalt-precorrin 4. S-Adenosyl-L-methionine + Cobalt-factor III + Reduced acceptor <=> S-Adenosyl-L-homocysteine + Cobalt-precorrin 4 + Acceptor (R11580, EC 2.1.1.272). Catalysed by precorrin-3B C17-methyltransferase / cobalt-factor III methyltransferase: cobJ (NQ535_13980).
Cobalt-precorrin 4 => Cobalt-precorrin 5A. Cobalt-precorrin 4 + S-Adenosyl-L-methionine <=> Cobalt-precorrin 5A + S-Adenosyl-L-homocysteine (R05810, EC 2.1.1.271). Catalysed by precorrin-4/cobalt-precorrin-4 C11-methyltransferase: cobM (NQ535_13975).
Cobalt-precorrin 5B => Cobalt-precorrin 6. Cobalt-precorrin 5B + S-Adenosyl-L-methionine <=> Cobalt-precorrin 6 + S-Adenosyl-L-homocysteine (R07773, EC 2.1.1.195). Catalysed by cobalt-precorrin-5B (C1)-methyltransferase: cbiD (NQ535_13970).
Cobalt-precorrin 8 <=> Cobyrinate (R05814, EC 5.4.99.60). Catalysed by precorrin-8X/cobalt-precorrin-8 methylmutase: NQ535_14035.
Precorrin 3B => Precorrin 4. S-Adenosyl-L-methionine + Precorrin 3B <=> S-Adenosyl-L-homocysteine + Precorrin 4 (R05180, EC 2.1.1.131). Catalysed by precorrin-3B C17-methyltransferase / cobalt-factor III methyltransferase: cobJ.
Precorrin 4 => Precorrin 5. S-Adenosyl-L-methionine + Precorrin 4 <=> S-Adenosyl-L-homocysteine + Precorrin 5 (R05181, EC 2.1.1.133). Catalysed by precorrin-4/cobalt-precorrin-4 C11-methyltransferase: cobM.
Precorrin 8X <=> Hydrogenobyrinate (R05177, EC 5.4.99.61). Catalysed by precorrin-8X/cobalt-precorrin-8 methylmutase: NQ535_14035.
Bilirubin beta-diglucuronide => D-Urobilinogen. Bilirubin beta-diglucuronide + 2 H2O + 3 Reduced acceptor <=> D-Urobilinogen + 2 D-Glucuronate + 3 Acceptor (R04979, EC 3.2.1.31). Catalysed by beta-glucuronidase: NQ535_08520.
L-Threonine O-3-phosphate => D-1-Aminopropan-2-ol O-phosphate. L-Threonine O-3-phosphate <=> D-1-Aminopropan-2-ol O-phosphate + CO2 (R06530, EC 4.1.1.81). Catalysed by threonine-phosphate decarboxylase: cobD (NQ535_14025).

This pathway is Porphyrin metabolism - Clostridium asparagiforme.
KEGG pathway casp00860
Class: Metabolism > Metabolism of cofactors and vitamins

Porphyrins are a group of chemical compounds with the backbone ring structure consisting of four linked pyrrole units. Metal complexes of porphyrins, as well as those of corrinoids with the one-carbon shorter ring structure, play important biological roles. They include iron-containing heme, magnesium-containing chlorophyll, nickel-containing coenzyme F430 and cobalt-containing cobamide (such as vitamin B12 coenzyme) as shown in this map.
